# Propanoate metabolism - Xylanimonas cellulosilytica
KEGG pathway xce00640
Organism: Xylanimonas cellulosilytica (Prokaryotes > Bacteria > Actinomycetota > Xylanimonas)
Projected from a reference pathway through KEGG orthologs, so not all of it need apply to this organism.
Class: Metabolism > Carbohydrate metabolism

Reactions:
  Propanoyl-CoA <=> Propenoyl-CoA. Propanoyl-CoA + Oxygen <=> Propenoyl-CoA + Hydrogen peroxide (R12356, EC 1.3.3.6). Catalysed by acyl-CoA oxidase: Xcel_3111.
  Propanoyl-CoA => (S)-Methylmalonyl-CoA. ATP + Propanoyl-CoA + HCO3- <=> ADP + Orthophosphate + (S)-Methylmalonyl-CoA (R01859, EC 6.4.1.3). Catalysed by acetyl-CoA/propionyl-CoA/long-chain acyl-CoA carboxylase, biotin carboxylase, biotin carboxyl carrier protein: Xcel_1012; propionyl-CoA/long-chain acyl-CoA carboxylase carboxyl transferase subunit: Xcel_1021.
  Oxaloacetate + Propanoyl-CoA <=> 2-Methylcitrate. 2-Methylcitrate + CoA <=> Propanoyl-CoA + Oxaloacetate + H2O (R00931, EC 2.3.3.5). Catalysed by 2-methylcitrate synthase: Xcel_2480.
  2-Methylcitrate => (Z)-But-2-ene-1,2,3-tricarboxylate. 2-Methylcitrate <=> (Z)-But-2-ene-1,2,3-tricarboxylate + H2O (R04424, EC 4.2.1.79). Catalysed by 2-methylcitrate dehydratase: Xcel_2478.
  (Z)-But-2-ene-1,2,3-tricarboxylate <=> (2S,3R)-3-Hydroxybutane-1,2,3-tricarboxylate. (2S,3R)-3-Hydroxybutane-1,2,3-tricarboxylate <=> (Z)-But-2-ene-1,2,3-tricarboxylate + H2O (R04425, EC 4.2.1.99). Catalysed by aconitate hydratase A / 2-methylisocitrate dehydratase: Xcel_1909.
  (2S,3R)-3-Hydroxybutane-1,2,3-tricarboxylate <=> Succinate. (2S,3R)-3-Hydroxybutane-1,2,3-tricarboxylate <=> Pyruvate + Succinate (R00409, EC 4.1.3.30). Catalysed by isocitrate/methylisocitrate lyase: Xcel_0923; methylisocitrate lyase: Xcel_2479.
  Propanoyl-CoA <=> Propionyladenylate. Propionyladenylate + CoA <=> AMP + Propanoyl-CoA (R00926, EC 6.2.1.1). Catalysed by acetyl-CoA synthetase: Xcel_0318.
  Propionyladenylate <=> Propanoate. ATP + Propanoate <=> Diphosphate + Propionyladenylate (R01354, EC 6.2.1.1). Catalysed by acetyl-CoA synthetase: Xcel_0318.
  Propanoyl phosphate <=> Propanoyl-CoA. Propanoyl-CoA + Orthophosphate <=> Propanoyl phosphate + CoA (R00921, EC 2.3.1.8). Catalysed by phosphate acetyltransferase: Xcel_0693.
  2-Oxobutanoate <=> Propanoyl-CoA. 2-Oxobutanoate + CoA <=> Propanoyl-CoA + Formate (R06987, EC 2.3.1.54). Catalysed by formate C-acetyltransferase: Xcel_1895.
  Thiamin diphosphate + 2-Oxobutanoate => 2-(alpha-Hydroxypropyl)thiamine diphosphate. 2-Oxobutanoate + Thiamin diphosphate <=> 2-(alpha-Hydroxypropyl)thiamine diphosphate + CO2 (R10996, EC 1.2.4.4). Catalysed by 2-oxoisovalerate dehydrogenase E1 component subunit alpha: Xcel_2097, Xcel_3223; 2-oxoisovalerate dehydrogenase E1 component subunit beta: Xcel_2098, Xcel_3222.
  2-(alpha-Hydroxypropyl)thiamine diphosphate + Enzyme N6-(lipoyl)lysine <=> Enzyme N6-(S-propyldihydrolipoyl)lysine + Thiamin diphosphate (R10997, EC 1.2.4.4). Catalysed by 2-oxoisovalerate dehydrogenase E1 component subunit alpha: Xcel_2097, Xcel_3223; 2-oxoisovalerate dehydrogenase E1 component subunit beta: Xcel_2098, Xcel_3222.
  Enzyme N6-(S-propyldihydrolipoyl)lysine => Enzyme N6-(dihydrolipoyl)lysine + Propanoyl-CoA. Propanoyl-CoA + Enzyme N6-(dihydrolipoyl)lysine <=> CoA + Enzyme N6-(S-propyldihydrolipoyl)lysine (R10998, EC 2.3.1.168). Catalysed by 2-oxoisovalerate dehydrogenase E2 component (dihydrolipoyl transacylase): Xcel_2099, Xcel_3221.
  Enzyme N6-(dihydrolipoyl)lysine => Enzyme N6-(lipoyl)lysine. Enzyme N6-(dihydrolipoyl)lysine + NAD+ <=> Enzyme N6-(lipoyl)lysine + NADH + H+ (R07618, EC 1.8.1.4). Catalysed by dihydrolipoyl dehydrogenase: Xcel_2352.
  Propanoate <=> Propanoyl phosphate. ATP + Propanoate <=> ADP + Propanoyl phosphate (R01353, EC 2.7.2.1). Catalysed by acetate kinase: Xcel_0692.
  Acetyl-CoA => Malonyl-CoA. ATP + Acetyl-CoA + HCO3- <=> ADP + Orthophosphate + Malonyl-CoA (R00742, EC 6.4.1.2). Catalysed by acetyl-CoA/propionyl-CoA/long-chain acyl-CoA carboxylase, biotin carboxylase, biotin carboxyl carrier protein: Xcel_1012.
  Succinate <=> Succinyl-CoA. ATP + Succinate + CoA <=> ADP + Orthophosphate + Succinyl-CoA (R00405, EC 6.2.1.5). Catalysed by succinyl-CoA synthetase alpha subunit: Xcel_0728; succinyl-CoA synthetase beta subunit: Xcel_0727.
  2-Hydroxybutanoic acid <=> 2-Oxobutanoate. 2-Hydroxybutanoic acid + NAD+ <=> 2-Oxobutanoate + NADH + H+ (R01000, EC 1.1.1.27). Catalysed by L-lactate dehydrogenase: Xcel_1257.

Modules complete in this genome:
  Methylcitrate cycle (M00982)
